A KEGG organism pathway
Organism: Niastella koreensis (Prokaryotes > Bacteria > Bacteroidota > Niastella)
Derived from the reference map by orthology, which does not show that the pathway is active here.

## Reaction sequence 1 (genes listed for only part of it)
1) GTP => 2,5-Diamino-6-(5-phospho-D-ribosylamino)pyrimidin-4(3H)-one. GTP + 4 H2O <=> Formate + 2,5-Diamino-6-(5-phospho-D-ribosylamino)pyrimidin-4(3H)-one + 2 Orthophosphate (R00425, EC 3.5.4.25). Catalysed by 3,4-dihydroxy 2-butanone 4-phosphate synthase / GTP cyclohydrolase II: Niako_0400.
2) 2,5-Diamino-6-(5-phospho-D-ribosylamino)pyrimidin-4(3H)-one => 5-Amino-6-(5'-phosphoribosylamino)uracil. 2,5-Diamino-6-(5-phospho-D-ribosylamino)pyrimidin-4(3H)-one + H2O <=> 5-Amino-6-(5'-phosphoribosylamino)uracil + Ammonia (R03459, EC 3.5.4.26). Catalysed by diaminohydroxyphosphoribosylaminopyrimidine deaminase / 5-amino-6-(5-phosphoribosylamino)uracil reductase: Niako_4568.
3) 5-Amino-6-(5'-phosphoribosylamino)uracil => 5-Amino-6-(5'-phospho-D-ribitylamino)uracil. 5-Amino-6-(5'-phospho-D-ribitylamino)uracil + NADP+ <=> 5-Amino-6-(5'-phosphoribosylamino)uracil + NADPH + H+ (R03458, EC 1.1.1.193). Catalysed by diaminohydroxyphosphoribosylaminopyrimidine deaminase / 5-amino-6-(5-phosphoribosylamino)uracil reductase: Niako_4568.
4) 5-Amino-6-(5'-phospho-D-ribitylamino)uracil => 5-Amino-6-(1-D-ribitylamino)uracil. Reaction R07280. No gene is listed for this step.
5) New starting compound: D-Ribulose 5-phosphate => L-3,4-Dihydroxybutan-2-one 4-phosphate. D-Ribulose 5-phosphate <=> L-3,4-Dihydroxybutan-2-one 4-phosphate + Formate (R07281, EC 4.1.99.12). Catalysed by 3,4-dihydroxy 2-butanone 4-phosphate synthase / GTP cyclohydrolase II: Niako_0400.
6) 5-Amino-6-(1-D-ribitylamino)uracil + L-3,4-Dihydroxybutan-2-one 4-phosphate => 6,7-Dimethyl-8-(D-ribityl)lumazine. 5-Amino-6-(1-D-ribitylamino)uracil + L-3,4-Dihydroxybutan-2-one 4-phosphate <=> 6,7-Dimethyl-8-(D-ribityl)lumazine + 2 H2O + Orthophosphate (R04457, EC 2.5.1.78). Catalysed by 6,7-dimethyl-8-ribityllumazine synthase: Niako_2027.
7) 6,7-Dimethyl-8-(D-ribityl)lumazine => Riboflavin. 2 6,7-Dimethyl-8-(D-ribityl)lumazine <=> Riboflavin + 5-Amino-6-(1-D-ribitylamino)uracil (R00066, EC 2.5.1.9). Catalysed by riboflavin synthase: Niako_4947.
8) Riboflavin => FMN. ATP + Riboflavin <=> ADP + FMN (R00549, EC 2.7.1.26). Catalysed by riboflavin kinase / FMN adenylyltransferase: Niako_0903.
9) FMN => FAD. ATP + FMN <=> Diphosphate + FAD (R00161, EC 2.7.7.2). Catalysed by riboflavin kinase / FMN adenylyltransferase: Niako_0903.

## Further reactions
  FMN => Riboflavin. FMN + H2O <=> Riboflavin + Orthophosphate (R00548, EC 3.1.3.2). Catalysed by acid phosphatase (class A): Niako_3333.
  Reduced FMN => Dimethylbenzimidazole. Reduced FMN + Oxygen <=> Dimethylbenzimidazole + D-Erythrose 4-phosphate + H2O (R09083, EC 1.13.11.79). Catalysed by 5,6-dimethylbenzimidazole synthase: Niako_0863.
  Dimethylallyl phosphate + Reduced FMN => Prenylated FMNH2. Dimethylallyl phosphate + Reduced FMN <=> Prenylated FMNH2 + Orthophosphate (R11225, EC 2.5.1.129). Catalysed by flavin prenyltransferase: Niako_4538.
  Dimethylallyl diphosphate => Dimethylallyl phosphate. Dimethylallyl diphosphate + H2O <=> Dimethylallyl phosphate + Orthophosphate (R12896, EC 3.6.1.-). Catalysed by ADP-ribose diphosphatase: Niako_2088.

Name of this pathway: Riboflavin metabolism - Niastella koreensis
KEGG pathway nko00740
Class: Metabolism > Metabolism of cofactors and vitamins
